A KEGG organism pathway
Organism: Desulfovibrio subterraneus (Prokaryotes > Bacteria > Thermodesulfobacteriota > Desulfovibrio)
Projected from a reference pathway through KEGG orthologs, so not all of it need apply to this organism.

Interactions and regulation (reference wiring, genes placed by orthology)
Key: -> activation, -| inhibition, => induced expression, =| repressed expression, --- binding, -+- dissociation, ..> indirect effect, -/- lost interaction, ... state change.
LN040_03365 [cheA]/LN040_03565 [cheA]/LN040_14390 [cheA] -> LN040_01935 [cheY] group (LN040_01935 [cheY], LN040_03370 [cheY], LN040_03570 [cheY], LN040_07770 [cheY], LN040_09210 [cheY], LN040_12700 [cheY], LN040_14380 [cheY]); LN040_03395 [cheB] group (LN040_03395 [cheB], LN040_03555 [cheB], LN040_12535 [cheB], LN040_12605 [cheB], LN040_17420 [cheBR]); LN040_05005 [cheV] group (LN040_05005 [cheV], LN040_07665 [cheV], LN040_09245 [cheV], LN040_15055 [cheV]) (phosphorylation)
LN040_03395 [cheB] group -> LN040_01100 [mcp] group (LN040_01100 [mcp], LN040_01450 [mcp], LN040_01575 [mcp], LN040_01660 [mcp], LN040_02015 [mcp], LN040_02855 [mcp], LN040_02920 [mcp], LN040_05405 [mcp], LN040_05465 [mcp], LN040_07200 [mcp], LN040_07555 [mcp], LN040_07625 [mcp], LN040_08000 [mcp], LN040_09295 [mcp], LN040_09405 [mcp], LN040_09410 [mcp], LN040_09550 [mcp], LN040_10465 [mcp], LN040_11230 [mcp], LN040_12735 [mcp], LN040_12910 [mcp], LN040_12960 [mcp], LN040_13115 [mcp], LN040_13175 [mcp], LN040_13200 [mcp], LN040_14285 [mcp], LN040_14360 [mcp], LN040_14730 [mcp], LN040_15385 [mcp], LN040_15730 [mcp], LN040_16370 [mcp], LN040_17390 [mcp]) (demethylation, inhibition)
LN040_01100 [mcp] group -> the complex of LN040_03050 [cheW]/LN040_03375 [cheW]/LN040_15650 [cheW] + LN040_03365 [cheA]/LN040_03565 [cheA]/LN040_14390 [cheA]
LN040_01935 [cheY] group ..> the complex of fliN + fliM + fliG
the complex of fliN + fliM + fliG ..> the complex of LN040_00435 [motA] group (LN040_00435 [motA], LN040_02050 [motA], LN040_07755 [motA], LN040_13575 [motA]) + LN040_00440 [motB] group (LN040_00440 [motB], LN040_02045 [motB], LN040_07750 [motB], LN040_13580 [motB], LN040_13585 [motB])
LN040_06675 [cheD]/LN040_08485 [cheD] -> LN040_01100 [mcp] group
LN040_03385 [cheR] group (LN040_03385 [cheR], LN040_03560 [cheR], LN040_05805 [cheR], LN040_12540 [cheR], LN040_12610 [cheR], LN040_17420 [cheBR]) -> LN040_01100 [mcp] group (methylation, inhibition)
LN040_03765 [cheZ] -| LN040_01935 [cheY] group (dephosphorylation)
LN040_05795 [cheX]/LN040_09460 [cheX] -| LN040_01935 [cheY] group (dephosphorylation)
fliN -| LN040_01935 [cheY] group (dephosphorylation)
D-Ribose -> rbsB

Genes
LN040_01100: Cache 3/Cache 2 fusion domain-containing protein [K03406]
LN040_01450: methyl-accepting chemotaxis protein [K03406]
LN040_01575: methyl-accepting chemotaxis protein [K03406]
LN040_01660: methyl-accepting chemotaxis protein [K03406]
LN040_02015: methyl-accepting chemotaxis protein [K03406]
LN040_02855: methyl-accepting chemotaxis protein [K03406]
LN040_02920: methyl-accepting chemotaxis protein [K03406]
LN040_05405: methyl-accepting chemotaxis protein [K03406]
LN040_05465: methyl-accepting chemotaxis protein [K03406]
LN040_07200: methyl-accepting chemotaxis protein [K03406]
LN040_07555: methyl-accepting chemotaxis protein [K03406]
LN040_07625: methyl-accepting chemotaxis protein [K03406]
LN040_08000: methyl-accepting chemotaxis protein [K03406]
LN040_09295: methyl-accepting chemotaxis protein [K03406]
LN040_09405: methyl-accepting chemotaxis protein [K03406]
LN040_09410: methyl-accepting chemotaxis protein [K03406]
LN040_09550: methyl-accepting chemotaxis protein [K03406]
LN040_10465: methyl-accepting chemotaxis protein [K03406]
LN040_11230: methyl-accepting chemotaxis protein [K03406]
LN040_12735: methyl-accepting chemotaxis protein [K03406]
LN040_12910: methyl-accepting chemotaxis protein [K03406]
LN040_12960: methyl-accepting chemotaxis protein [K03406]
LN040_13115: methyl-accepting chemotaxis protein [K03406]
LN040_13175: HAMP domain-containing methyl-accepting chemotaxis protein [K03406]
LN040_13200: methyl-accepting chemotaxis protein [K03406]
LN040_14285: methyl-accepting chemotaxis protein [K03406]
LN040_14360: methyl-accepting chemotaxis protein [K03406]
LN040_14730: methyl-accepting chemotaxis protein [K03406]
LN040_15385: methyl-accepting chemotaxis protein [K03406]
LN040_15730: bacteriohemerythrin [K03406]
LN040_16370: methyl-accepting chemotaxis protein [K03406]
LN040_17390: methyl-accepting chemotaxis protein [K03406]
rbsB (LN040_10790): ribose ABC transporter substrate-binding protein RbsB [K10439]
LN040_03365: Hpt domain-containing protein [K03407; EC 2.7.13.3]
LN040_03565: chemotaxis protein CheA [K03407; EC 2.7.13.3]
LN040_14390: chemotaxis protein CheW [K03407; EC 2.7.13.3]
LN040_03050: chemotaxis protein CheW [K03408]
LN040_03375: chemotaxis protein CheW [K03408]
LN040_15650: chemotaxis protein CheW [K03408]
LN040_01935: response regulator [K03413]
LN040_03370: response regulator [K03413]
LN040_03570: response regulator [K03413]
LN040_07770: response regulator [K03413]
LN040_09210: chemotaxis response regulator CheY [K03413]
LN040_12700: response regulator [K03413]
LN040_14380: response regulator [K03413]
LN040_03765: protein phosphatase CheZ [K03414]
LN040_05795: chemotaxis protein CheX [K03409]
LN040_09460: chemotaxis protein CheX [K03409]
LN040_03395: chemotaxis response regulator protein-glutamate methylesterase [K03412; EC 3.1.1.61, 3.5.1.44]
LN040_03555: chemotaxis response regulator protein-glutamate methylesterase [K03412; EC 3.1.1.61, 3.5.1.44]
LN040_12535: chemotaxis protein CheB [K03412; EC 3.1.1.61, 3.5.1.44]
LN040_12605: chemotaxis protein CheB [K03412; EC 3.1.1.61, 3.5.1.44]
LN040_17420: PAS domain-containing protein [K13924; EC 2.1.1.80, 3.1.1.61]
LN040_05005: chemotaxis protein [K03415]
LN040_07665: chemotaxis protein [K03415]
LN040_09245: chemotaxis protein [K03415]
LN040_15055: chemotaxis protein [K03415]
LN040_06675: chemotaxis protein CheD [K03411; EC 3.5.1.44]
LN040_08485: chemotaxis protein CheD [K03411; EC 3.5.1.44]
LN040_03385: protein-glutamate O-methyltransferase CheR [K00575; EC 2.1.1.80]
LN040_03560: protein-glutamate O-methyltransferase CheR [K00575; EC 2.1.1.80]
LN040_05805: protein-glutamate O-methyltransferase CheR [K00575; EC 2.1.1.80]
LN040_12540: protein-glutamate O-methyltransferase CheR [K00575; EC 2.1.1.80]
LN040_12610: protein-glutamate O-methyltransferase CheR [K00575; EC 2.1.1.80]
fliG (LN040_11350): flagellar motor switch protein FliG [K02410]
fliM (LN040_06575): flagellar motor switch protein FliM [K02416]
fliN (LN040_13595): flagellar motor switch protein FliN [K02417]
LN040_00435: motility protein A [K02556]
LN040_02050: MotA/TolQ/ExbB proton channel family protein [K02556]
LN040_07755: MotA/TolQ/ExbB proton channel family protein [K02556]
LN040_13575: MotA/TolQ/ExbB proton channel family protein [K02556]
LN040_00440: OmpA family protein [K02557]
LN040_02045: flagellar motor protein MotB [K02557]
LN040_07750: OmpA family protein [K02557]
LN040_13580: flagellar motor protein MotB [K02557]
LN040_13585: OmpA family protein [K02557]

Compounds on the reference map, across all species
L-Aspartate; Dipeptide; D-Ribose; D-Galactose; Maltose; Serine

This pathway is Bacterial chemotaxis - Desulfovibrio subterraneus.
KEGG pathway dsb02030
Class: Cellular Processes > Cell motility

Chemotaxis is the process by which cells sense chemical gradients in their environment and then move towards more favorable conditions. In chemotaxis, events at the receptors control autophosphorylation of the CheA histidine kinase, and the phosphohistidine is the substrate for the response regulator CheY, which catalyzes the transfer of the phosphoryl group to a conserved aspartate. The resulting CheY-P can interact with the switch mechanism in the motor. This interaction causes a change in behavior, such as in direction or speed of rotation of flagella.

Related pathways
Flagellar assembly
